A KEGG organism pathway
Organism: Candidatus Parvibacillus calidus (Prokaryotes > Bacteria > Bacteroidota > Parvibacillus)
Genes are placed on KEGG's reference pathway by orthology. The organism may not use every step.
Only part of this genome's gene assignments is listed here.

## Reaction sequence 1 (genes listed for only part of it)
(1) Acetyl-CoA + Oxaloacetate <=> Citrate. Citrate + CoA <=> Acetyl-CoA + H2O + Oxaloacetate (R00351, EC 2.3.3.1). Catalysed by citrate synthase: HWD63_15155.
(2) Citrate <=> cis-Aconitate. Citrate <=> cis-Aconitate + H2O (R01325, EC 4.2.1.3). Catalysed by aconitate hydratase A / 2-methylisocitrate dehydratase: acnA (HWD63_09105).
(3) cis-Aconitate <=> Isocitrate. Isocitrate <=> cis-Aconitate + H2O (R01900, EC 4.2.1.3). Catalysed by aconitate hydratase A / 2-methylisocitrate dehydratase: acnA.
(4) Isocitrate => Glyoxylate. Reaction R00479.
(5) Acetyl-CoA + Glyoxylate => (S)-Malate. Reaction R00472 or R00473 then R10612.
(6) (S)-Malate <=> Oxaloacetate. (S)-Malate + NAD+ <=> Oxaloacetate + NADH + H+ (R00342, EC 1.1.1.37). Catalysed by malate dehydrogenase: mdh (HWD63_06475).

## Reaction sequence 2
(1) Propanoyl-CoA => (S)-Methylmalonyl-CoA. ATP + Propanoyl-CoA + HCO3- <=> ADP + Orthophosphate + (S)-Methylmalonyl-CoA (R01859, EC 6.4.1.3). Catalysed by propionyl-CoA carboxylase beta subunit: HWD63_07040.
(2) (S)-Methylmalonyl-CoA => (R)-Methylmalonyl-CoA. (R)-Methylmalonyl-CoA <=> (S)-Methylmalonyl-CoA (R02765, EC 5.1.99.1). Catalysed by methylmalonyl-CoA/ethylmalonyl-CoA epimerase: mce (HWD63_08705).
(3) (R)-Methylmalonyl-CoA <=> Succinyl-CoA (R00833, EC 5.4.99.2). Catalysed by methylmalonyl-CoA mutase: scpA (HWD63_10535).

## Further reactions
  Acetyl-CoA => Acetoacetyl-CoA. 2 Acetyl-CoA <=> CoA + Acetoacetyl-CoA (R00238, EC 2.3.1.9). Catalysed by acetyl-CoA C-acetyltransferase: HWD63_07460.
  (2S)-Ethylmalonyl-CoA <=> (2R)-Ethylmalonyl-CoA (R09979, EC 5.1.99.1). Catalysed by methylmalonyl-CoA/ethylmalonyl-CoA epimerase: mce.
  Glycine => Ammonia. Glycine + Tetrahydrofolate + NAD+ <=> 5,10-Methylenetetrahydrofolate + Ammonia + CO2 + NADH + H+ (R01221, EC 1.4.1.27). Catalysed by glycine cleavage system P protein (glycine dehydrogenase): gcvP (HWD63_09985); dihydrolipoyl dehydrogenase: lpdA (HWD63_01135), lpdA (HWD63_09125); glycine cleavage system T protein (aminomethyltransferase): gcvT (HWD63_09430); glycine cleavage system H protein: gcvH (HWD63_15150).
  Formate <=> CO2. Formate + NAD+ <=> H+ + CO2 + NADH (R00519, EC 1.17.1.9). Catalysed by formate dehydrogenase major subunit: fdhF (HWD63_00040), fdhF (HWD63_12460); formate dehydrogenase iron-sulfur subunit: HWD63_12465.
  Acetate => Acetyl-CoA. ATP + Acetate + CoA <=> AMP + Diphosphate + Acetyl-CoA (R00235, EC 6.2.1.1). Catalysed by acetyl-CoA synthetase: acs (HWD63_00770).

The pathway described above: Glyoxylate and dicarboxylate metabolism - Candidatus Parvibacillus calidus
KEGG pathway pcau00630
Class: Metabolism > Carbohydrate metabolism

## Modules complete in this genome
  Glycine cleavage system (M00621)
